Triacylglycerol biosynthesis in Fusarium ambrosium

Class: Glycerolipid metabolism. Proteins placed by automatic annotation (unreviewed entries).

Member: diacylglycerol O-acyltransferase (EC 2.3.1.20). Genes: CDV31_008096 (A0A428U2P0)
  an acyl-CoA + a 1,2-diacyl-sn-glycerol = a triacyl-sn-glycerol + CoA [RHEA:10868]
